Protein biosynthesis > translation initiation > Pre-Initiation Complex (PIC) module > eIF3 mRNA-to-PIC binding complex > component eIF3i
Zea mays, MapMan bin assignment (MapMan store resource 537)

Identifier: 17.3.1.3.9
Parent bin: Protein biosynthesis > translation initiation > Pre-Initiation Complex (PIC) module > eIF3 mRNA-to-PIC binding complex

Genes assigned to this bin (2):
- LOC100281110 (eukaryotic translation initiation factor 3 subunit 2)
- LOC103648258 (eukaryotic translation initiation factor 3 subunit I)
